Organism: Basilea psittacipulmonis DSM 24701. Proteins placed by automatic annotation (unreviewed entries).

Sub-pathway: pyridoxal 5'-phosphate from pyridoxine 5'-phosphate
Step 1 of 1: pyridoxal 5'-phosphate synthase (EC 1.4.3.5). Genes: pdxH (IX83_07625, A0A077DEM0)
  pyridoxine 5'-phosphate + O2 = pyridoxal 5'-phosphate + H2O2 [RHEA:15149]
  pyridoxamine 5'-phosphate + O2 + H2O = pyridoxal 5'-phosphate + H2O2 + NH4(+) [RHEA:15817]

Pathway: pyridoxal 5'-phosphate salvage (cofactor metabolism) in Basilea psittacipulmonis DSM 24701.
